Isopentenyl diphosphate biosynthesis via DXP pathway in Spiroplasma mirum ATCC 29335

Class: Isoprenoid biosynthesis. Proteins placed by automatic annotation (unreviewed entries).

Sub-pathway: isopentenyl diphosphate from 1-deoxy-D-xylulose 5-phosphate
Step 1 of 6: 1-deoxy-D-xylulose-5-phosphate reductoisomerase (EC 1.1.1.267). Genes: dxr (P344_04945, W0GQ62)
  2-C-methyl-D-erythritol 4-phosphate + NADP(+) = 1-deoxy-D-xylulose 5-phosphate + NADPH + H(+) [RHEA:13717]
Step 4 of 6: 2-C-methyl-D-erythritol 2,4-cyclodiphosphate synthase (EC 4.6.1.12). Genes: ispF (P344_01265, W0GPW5)
  4-CDP-2-C-methyl-D-erythritol 2-phosphate = 2-C-methyl-D-erythritol 2,4-cyclic diphosphate + CMP [RHEA:23864]
Step 5 of 6: (E)-4-hydroxy-3-methylbut-2-enyl-diphosphate synthase (flavodoxin) (EC 1.17.7.3). Genes: ispG (P344_03770, W0GLC9)
  (2E)-4-hydroxy-3-methylbut-2-enyl diphosphate + oxidized [flavodoxin] + H2O + 2 H(+) = 2-C-methyl-D-erythritol 2,4-cyclic diphosphate + reduced [flavodoxin] [RHEA:43604]
Step 6 of 6: 4-hydroxy-3-methylbut-2-enyl diphosphate reductase (EC 1.17.7.4). Genes: ispH (P344_04880, W0GM11)
  isopentenyl diphosphate + 2 oxidized [2Fe-2S]-[ferredoxin] + H2O = (2E)-4-hydroxy-3-methylbut-2-enyl diphosphate + 2 reduced [2Fe-2S]-[ferredoxin] + 2 H(+) [RHEA:24488]
  dimethylallyl diphosphate + 2 oxidized [2Fe-2S]-[ferredoxin] + H2O = (2E)-4-hydroxy-3-methylbut-2-enyl diphosphate + 2 reduced [2Fe-2S]-[ferredoxin] + 2 H(+) [RHEA:24825]
